Pyridoxal 5'-phosphate salvage in Altericroceibacterium spongiae

Class: Cofactor metabolism. Proteins placed by automatic annotation (unreviewed entries).

Sub-pathway: pyridoxal 5'-phosphate from pyridoxine 5'-phosphate
Step 1 of 1: pyridoxal 5'-phosphate synthase (EC 1.4.3.5). Genes: pdxH (D6851_13895, A0A420EEN1)
  pyridoxine 5'-phosphate + O2 = pyridoxal 5'-phosphate + H2O2 [RHEA:15149]
  pyridoxamine 5'-phosphate + O2 + H2O = pyridoxal 5'-phosphate + H2O2 + NH4(+) [RHEA:15817]
